Pyruvate fermentation in Paenibacillus donghaensis

Class: Fermentation. Proteins placed by automatic annotation (unreviewed entries).

Sub-pathway: formate from pyruvate
Step 1 of 1: formate C-acetyltransferase (EC 2.3.1.54). Genes: pflB (B9T62_21570, A0A2Z2K928)
  formate + acetyl-CoA = pyruvate + CoA [RHEA:11844]
